Biotin metabolism - Cedecea lapagei
KEGG pathway clap00780
Organism: Cedecea lapagei (Prokaryotes > Bacteria > Enterobacteria > Cedecea)
Derived from the reference map by orthology, which does not show that the pathway is active here.
Class: Metabolism > Metabolism of cofactors and vitamins

Biotin (vitamin H or vitamin B7) is the essential cofactor of biotin-dependent carboxylases, such as pyruvate carboxylase and acetyl-CoA carboxylase. Mammals cannot synthesize biotin, while in bacteria, fungi, and plants it is synthesized from pimelate thioester through different pathways. In E. coli and many organisms, pimelate thioester is derived from malonyl-ACP. The pathway starts with the methylation to malonyl-ACP methyl ester, followed by the fatty acid chain elongation cycle to form pimeloyl-ACP methyl ester, which is then demethylated to form pimeloyl-ACP. Pimeloyl-ACP is converted to biotin through the final four steps in the biotin bicyclic ring assembly, which are conserved among biotin-producing organisms. In B. subtilis, biotin is derived from pimeloyl-ACP formed by oxidative cleavage of long-chain acyl-ACPs. Some bacteria synthesize biotin from pimeloyl-CoA derived from pimelate. Biotin is covalently attached to biotin-dependent carboxylase by biotin protein ligase, also known as holocarboxylase synthase in mammals, to form an active holocarboxylase. After degradation of the biotinylated carboxylase into biocytin, it is further degraded by biotinidase to release free biotin, which is recycled in holocarboxylase synthesis. Biotin is catabolized by beta-oxidation of the valeric acid side chain or oxidation of sulfur in the heterocyclic ring.

Pimeloyl-ACP biosynthesis, BioC-BioH pathway, malonyl-ACP => pimeloyl-ACP (module M00572, complete in this genome):
(1) Malonyl-[acyl-carrier protein] => Malonyl-[acp] methyl ester. S-Adenosyl-L-methionine + Malonyl-[acyl-carrier protein] <=> S-Adenosyl-L-homocysteine + Malonyl-[acp] methyl ester (R09543, EC 2.1.1.197). Catalysed by malonyl-CoA O-methyltransferase: bioC_3 (NCTC11466_03200).
(2) Malonyl-[acp] methyl ester => 3-Ketoglutaryl-[acp] methyl ester. Malonyl-[acp] methyl ester + Malonyl-[acyl-carrier protein] <=> 3-Ketoglutaryl-[acp] methyl ester + CO2 + Acyl-carrier protein (R10115, EC 2.3.1.179, 2.3.1.41). Catalysed by 3-oxoacyl-[acyl-carrier-protein] synthase I: fabB (NCTC11466_01262); 3-oxoacyl-[acyl-carrier-protein] synthase II: fabF (NCTC11466_02802).
(3) 3-Ketoglutaryl-[acp] methyl ester => 3-Hydroxyglutaryl-[acp] methyl ester. 3-Ketoglutaryl-[acp] methyl ester + NADPH + H+ <=> 3-Hydroxyglutaryl-[acp] methyl ester + NADP+ (R10116, EC 1.1.1.100). Catalysed by 3-oxoacyl-[acyl-carrier protein] reductase: fabG_4 (NCTC11466_02267), fabG_5 (NCTC11466_02725), fabG_6 (NCTC11466_02804), fabG_7 (NCTC11466_03226), NCTC11466_03663.
(4) 3-Hydroxyglutaryl-[acp] methyl ester => Enoylglutaryl-[acp] methyl ester. 3-Hydroxyglutaryl-[acp] methyl ester <=> Enoylglutaryl-[acp] methyl ester + H2O (R10117, EC 4.2.1.59). Catalysed by 3-hydroxyacyl-[acyl-carrier-protein] dehydratase: fabZ (NCTC11466_03747).
(5) Enoylglutaryl-[acp] methyl ester => Glutaryl-[acp] methyl ester. Enoylglutaryl-[acp] methyl ester + NADPH + H+ <=> Glutaryl-[acp] methyl ester + NADP+ (R10118, EC 1.3.1.10). Catalysed by enoyl-[acyl-carrier protein] reductase I: fabI (NCTC11466_01882).
(6) Glutaryl-[acp] methyl ester => 3-Ketopimeloyl-[acp] methyl ester. Glutaryl-[acp] methyl ester + Malonyl-[acyl-carrier protein] <=> 3-Ketopimeloyl-[acp] methyl ester + CO2 + Acyl-carrier protein (R10119, EC 2.3.1.179, 2.3.1.41). Catalysed by 3-oxoacyl-[acyl-carrier-protein] synthase I: fabB; 3-oxoacyl-[acyl-carrier-protein] synthase II: fabF.
(7) 3-Ketopimeloyl-[acp] methyl ester => 3-Hydroxypimeloyl-[acp] methyl ester. 3-Ketopimeloyl-[acp] methyl ester + NADPH + H+ <=> 3-Hydroxypimeloyl-[acp] methyl ester + NADP+ (R10120, EC 1.1.1.100). Catalysed by 3-oxoacyl-[acyl-carrier protein] reductase: fabG_4, fabG_5, fabG_6, fabG_7, NCTC11466_03663.
(8) 3-Hydroxypimeloyl-[acp] methyl ester => Enoylpimeloyl-[acp] methyl ester. 3-Hydroxypimeloyl-[acp] methyl ester <=> Enoylpimeloyl-[acp] methyl ester + H2O (R10121, EC 4.2.1.59). Catalysed by 3-hydroxyacyl-[acyl-carrier-protein] dehydratase: fabZ.
(9) Enoylpimeloyl-[acp] methyl ester => Pimeloyl-[acyl-carrier protein] methyl ester. Enoylpimeloyl-[acp] methyl ester + NADPH + H+ <=> Pimeloyl-[acyl-carrier protein] methyl ester + NADP+ (R10122, EC 1.3.1.10). Catalysed by enoyl-[acyl-carrier protein] reductase I: fabI.
(10) Pimeloyl-[acyl-carrier protein] methyl ester => Pimeloyl-[acyl-carrier protein]. Pimeloyl-[acyl-carrier protein] methyl ester + H2O <=> Pimeloyl-[acyl-carrier protein] + Methanol (R09725, EC 3.1.1.85). Catalysed by pimeloyl-[acyl-carrier protein] methyl ester esterase: bioH (NCTC11466_00152).

Biotin biosynthesis, pimeloyl-ACP/CoA => biotin (module M00123, complete in this genome):
(1) Pimeloyl-[acyl-carrier protein] => 8-Amino-7-oxononanoate. Pimeloyl-[acyl-carrier protein] + L-Alanine <=> 8-Amino-7-oxononanoate + Acyl-carrier protein + CO2 (R10124, EC 2.3.1.47). Catalysed by 8-amino-7-oxononanoate synthase: bioF (NCTC11466_03201).
(2) New starting compound: Pimeloyl-CoA => 8-Amino-7-oxononanoate. Pimeloyl-CoA + L-Alanine <=> 8-Amino-7-oxononanoate + CoA + CO2 (R03210, EC 2.3.1.47). Catalysed by 8-amino-7-oxononanoate synthase: bioF.
(3) 8-Amino-7-oxononanoate => 7,8-Diaminononanoate. S-Adenosyl-L-methionine + 8-Amino-7-oxononanoate <=> S-Adenosyl-4-methylthio-2-oxobutanoate + 7,8-Diaminononanoate (R03231, EC 2.6.1.62). Catalysed by adenosylmethionine---8-amino-7-oxononanoate aminotransferase: bioA (NCTC11466_03203).
(4) 7,8-Diaminononanoate => Dethiobiotin. ATP + 7,8-Diaminononanoate + CO2 <=> ADP + Orthophosphate + Dethiobiotin (R03182, EC 6.3.3.3). Catalysed by dethiobiotin synthetase: bioD1_1 (NCTC11466_02412), bioD1_2 (NCTC11466_03199).
(5) Dethiobiotin => Biotin. Dethiobiotin + Sulfur donor + 2 S-Adenosyl-L-methionine + 2 e- + 2 H+ <=> Biotin + 2 L-Methionine + 2 5'-Deoxyadenosine (R01078, EC 2.8.1.6). Catalysed by biotin synthase: bioB (NCTC11466_03202).

Further reactions:
- 8-Amino-7-(carboxyamino)nonanoate => Dethiobiotin. 8-Amino-7-(carboxyamino)nonanoate + ATP <=> Dethiobiotin + ADP + Orthophosphate (R12934, EC 6.3.3.3). Catalysed by dethiobiotin synthetase: bioD1_1, bioD1_2.
- Biotin => Biotinyl-5'-AMP. ATP + Biotin <=> Diphosphate + Biotinyl-5'-AMP (R01074, EC 6.3.4.15). Catalysed by BirA family transcriptional regulator, biotin operon repressor / biotin---[acetyl-CoA-carboxylase] ligase: birA (NCTC11466_04371).
- Biotinyl-5'-AMP => Holo-[carboxylase]. Biotinyl-5'-AMP + Apo-[carboxylase] <=> AMP + Holo-[carboxylase] (R05145, EC 6.3.4.15). Catalysed by BirA family transcriptional regulator, biotin operon repressor / biotin---[acetyl-CoA-carboxylase] ligase: birA.
- Biotin sulfoxide => Biotin. Biotin sulfoxide + NADPH + H+ <=> Biotin + NADP+ + H2O (R10127, EC 1.-.-.-). Catalysed by biotin/methionine sulfoxide reductase: dmsA_2 (NCTC11466_02924), torZ_1 (NCTC11466_04710).

Modules complete in this genome:
- Biotin biosynthesis, pimeloyl-ACP/CoA => biotin (M00123)
- Pimeloyl-ACP biosynthesis, BioC-BioH pathway, malonyl-ACP => pimeloyl-ACP (M00572)
